One subsystem of EMBL GEMs Porphyromonas macacae DSM 20710 JCM 13914, a genome-scale metabolic model of Porphyromonas macacae DSM 20710 JCM 13914: 3 reactions and 3 genes.
The model file names no subsystems; reactions are grouped by the subsystem or pathway that their identifiers have in BiGG, VMH, KEGG or MetaCyc, so a group may be only a fragment of its pathway.

reaction | equation | compartment | EC | gene rule | PMID
DCMP deaminase | DCMP + H+ + H2O ⇌ DUMP + Ammonium | cytosol | 3.5.4.12 | WP_018359642.1 | -
ITP:cytidine 5'-phosphotransferase | Cytidine + ITP → CMP + H+ + IDP | cytosol | 2.7.1.48 | WP_018359948.1 | -
Uridine kinase (ITP:Uridine) | ITP + Uridine → H+ + IDP + UMP | cytosol | 2.7.1.48 | WP_018359948.1 or WP_018360897.1 | -

Genes: WP_018359642.1, WP_018359948.1, WP_018360897.1

Subsystem: Pyrimidine metabolism